Selenocysteinyl-tRNA(Sec) biosynthesis in Dicrurus megarhynchus

Class: Aminoacyl-tRNA biosynthesis. Proteins placed by automatic annotation (unreviewed entries).

Sub-pathway: selenocysteinyl-tRNA(Sec) from L-seryl-tRNA(Sec) (archaeal/eukaryal route)
Step 2 of 2: O-phospho-L-seryl-tRNA(Sec):L-selenocysteinyl-tRNA synthase (EC 2.9.1.2). Genes: Sepsecs (DICMEG_R09749, A0A7L0A7W6)
  O-phospho-L-seryl-tRNA(Sec) + selenophosphate + H2O = L-selenocysteinyl-tRNA(Sec) + 2 phosphate [RHEA:25041]
